MapMan bin: Protein modification > glycosylation > N-linked glycosylation > complex N-glycan maturation > class-I alpha-mannosidase I
Species: Davidia involucrata
Database: MapMan bin assignment (PLAZA 5.0)
Identifier: 18.1.1.6.3
Parent bin: Protein modification > glycosylation > N-linked glycosylation > complex N-glycan maturation

Genes assigned to this bin (2):
- Dinv20349
- Dinv41188
